# Folate biosynthesis - Rathayibacter sp. VKM Ac-2759
KEGG pathway rath00790
Organism: Rathayibacter sp. VKM Ac-2759 (Prokaryotes > Bacteria > Actinomycetota > Rathayibacter)
The steps and any description are KEGG's general ones. This genome's genes are matched to them by orthology.
Only part of this genome's gene assignments is listed here.
Class: Metabolism > Metabolism of cofactors and vitamins

[Tetrahydrofolate biosynthesis, GTP => THF (module M00126, partly present)]
(1) GTP => Formamidopyrimidine nucleoside triphosphate. GTP + H2O <=> Formamidopyrimidine nucleoside triphosphate (R00428, EC 3.5.4.16). Catalysed by GTP cyclohydrolase IA: folE (GSU68_02820).
(2) Formamidopyrimidine nucleoside triphosphate => 2,5-Diaminopyrimidine nucleoside triphosphate. Formamidopyrimidine nucleoside triphosphate + H2O <=> 2,5-Diaminopyrimidine nucleoside triphosphate + Formate (R05046, EC 3.5.4.16). Catalysed by GTP cyclohydrolase IA: folE.
(3) 2,5-Diaminopyrimidine nucleoside triphosphate <=> 2,5-Diamino-6-(5'-triphosphoryl-3',4'-trihydroxy-2'-oxopentyl)-amino-4-oxopyrimidine (R05048, EC 3.5.4.16). Catalysed by GTP cyclohydrolase IA: folE.
(4) 2,5-Diamino-6-(5'-triphosphoryl-3',4'-trihydroxy-2'-oxopentyl)-amino-4-oxopyrimidine => 7,8-Dihydroneopterin 3'-triphosphate. 7,8-Dihydroneopterin 3'-triphosphate + H2O <=> 2,5-Diamino-6-(5'-triphosphoryl-3',4'-trihydroxy-2'-oxopentyl)-amino-4-oxopyrimidine (R04639, EC 3.5.4.16). Catalysed by GTP cyclohydrolase IA: folE.
(5) 7,8-Dihydroneopterin 3'-triphosphate => Dihydroneopterin phosphate. Reaction R04638.
(6) Dihydroneopterin phosphate => 7,8-Dihydroneopterin. Reaction R04621.
* Alternative to steps 5-6: 7,8-Dihydroneopterin 3'-triphosphate => 7,8-Dihydroneopterin. 7,8-Dihydroneopterin 3'-triphosphate + 3 H2O <=> 7,8-Dihydroneopterin + 3 Orthophosphate (R04620, EC 3.1.3.1). Catalysed by alkaline phosphatase: phoA (GSU68_17330), phoA (GSU68_18860).
(7) 7,8-Dihydroneopterin => 6-(Hydroxymethyl)-7,8-dihydropterin. 7,8-Dihydroneopterin <=> Glycolaldehyde + 6-(Hydroxymethyl)-7,8-dihydropterin (R03504, EC 4.1.2.25). Catalysed by 7,8-dihydroneopterin aldolase/epimerase/oxygenase: folB (GSU68_02830).
(8) 6-(Hydroxymethyl)-7,8-dihydropterin => 6-Hydroxymethyl-7,8-dihydropterin diphosphate. ATP + 6-(Hydroxymethyl)-7,8-dihydropterin <=> AMP + 6-Hydroxymethyl-7,8-dihydropterin diphosphate (R03503, EC 2.7.6.3). Catalysed by 2-amino-4-hydroxy-6-hydroxymethyldihydropteridine diphosphokinase: folK (GSU68_02835).
(9) From the product of step 7: 6-(Hydroxymethyl)-7,8-dihydropterin => Dihydropteroate. 6-(Hydroxymethyl)-7,8-dihydropterin + 4-Aminobenzoate <=> Dihydropteroate + H2O (R03066, EC 2.5.1.15). Catalysed by dihydropteroate synthase: folP (GSU68_02825).
(10) From the product of step 8: 6-Hydroxymethyl-7,8-dihydropterin diphosphate => Dihydropteroate. 6-Hydroxymethyl-7,8-dihydropterin diphosphate + 4-Aminobenzoate <=> Diphosphate + Dihydropteroate (R03067, EC 2.5.1.15). Catalysed by dihydropteroate synthase: folP.
(11) Dihydropteroate => Dihydrofolate. Reaction R02237.
(12) Dihydrofolate <=> Tetrahydrofolate. Reaction R00936 or R00939.

[Further reactions]
* GTP => 2,5-Diamino-6-(5-phospho-D-ribosylamino)pyrimidin-4(3H)-one. GTP + 4 H2O <=> Formate + 2,5-Diamino-6-(5-phospho-D-ribosylamino)pyrimidin-4(3H)-one + 2 Orthophosphate (R00425, EC 3.5.4.25). Catalysed by 3,4-dihydroxy 2-butanone 4-phosphate synthase / GTP cyclohydrolase II: ribA (GSU68_05185).
* GTP => (8S)-3',8-Cyclo-7,8-dihydroguanosine 5'-triphosphate. GTP + S-Adenosyl-L-methionine + Reduced acceptor <=> (8S)-3',8-Cyclo-7,8-dihydroguanosine 5'-triphosphate + 5'-Deoxyadenosine + L-Methionine + Acceptor (R09394, EC 4.1.99.22). Catalysed by GTP 3',8-cyclase: moaA (GSU68_10125).
* (8S)-3',8-Cyclo-7,8-dihydroguanosine 5'-triphosphate => Precursor Z. (8S)-3',8-Cyclo-7,8-dihydroguanosine 5'-triphosphate + H2O <=> Precursor Z + Diphosphate (R11372, EC 4.6.1.17). Catalysed by cyclic pyranopterin monophosphate synthase: moaC (GSU68_10135).
* 7,8-Dihydroneopterin => 7,8-Dihydroxanthopterin. 7,8-Dihydroneopterin + Oxygen <=> 7,8-Dihydroxanthopterin + Formate + Glycolaldehyde (R11037, EC 1.13.11.81). Catalysed by 7,8-dihydroneopterin aldolase/epimerase/oxygenase: folB.
* 7,8-Dihydroneopterin <=> 7,8-Dihydromonapterin (R11073, EC 5.1.99.8). Catalysed by 7,8-dihydroneopterin aldolase/epimerase/oxygenase: folB.
* 4a-Hydroxytetrahydrobiopterin => Dihydrobiopterin. 4a-Hydroxytetrahydrobiopterin <=> Dihydrobiopterin + H2O (R04734, EC 4.2.1.96). Catalysed by 4a-hydroxytetrahydrobiopterin dehydratase: GSU68_17525.
* Chorismate => 4-Amino-4-deoxychorismate. Chorismate + L-Glutamine <=> 4-Amino-4-deoxychorismate + L-Glutamate (R01716, EC 2.6.1.85). Catalysed by para-aminobenzoate synthetase: GSU68_10685.
